Betaine biosynthesis via choline pathway in Zavarzinia compransoris

Class: Amine and polyamine biosynthesis. Proteins placed by automatic annotation (unreviewed entries).

Sub-pathway: betaine aldehyde from choline (cytochrome c reductase route)
Step 1 of 1: choline dehydrogenase (EC 1.1.99.1). Genes: betA (DKG75_20895, A0A317DVK3)
  choline + A = betaine aldehyde + AH2 [RHEA:17433]

Not placed at a step:
Other members. Genes: betI (DKG75_20900, A0A317DTL3)
